One subsystem of EMBL GEMs Kordia jejudonensis SSK3 3, a genome-scale metabolic model of Kordia jejudonensis SSK3 3: 6 reactions and 8 genes.
The model file names no subsystems; reactions are grouped by the subsystem or pathway that their identifiers have in BiGG, VMH, KEGG or MetaCyc, so a group may be only a fragment of its pathway.

reaction | equation | compartment | EC | gene rule | PMID
Glutaminase | L-Glutamine + H2O → L-Glutamate + Ammonium | periplasm | 6.3.5.5 | WP_046756435.1 | -
Glutamine synthetase | ATP + L-Glutamate + Ammonium → ADP + L-Glutamine + H+ + Phosphate | cytosol | 6.3.1.2 | WP_046758563.1 or WP_046758564.1 | -
Glutaminase | L-Glutamine + H2O → L-Glutamate + Ammonium | cytosol | 6.3.5.5 | WP_082113196.1 | -
Glutamate dehydrogenase  NAD | L-Glutamate + H2O + NAD+ → 2-Oxoglutarate + H+ + NADH + Ammonium | cytosol | 1.4.1.4 | WP_046754868.1 or WP_046758451.1 | -
Glutamate dehydrogenase (NADP) | L-Glutamate + H2O + NADP+ ⇌ 2-Oxoglutarate + H+ + NADPH + Ammonium | cytosol | 1.4.1.4 | WP_046754868.1 or WP_046758451.1 | -
Glutamate synthase (NADPH) | 2-Oxoglutarate + L-Glutamine + H+ + NADPH → 2 L-Glutamate + NADP+ | cytosol | 1.4.1.13 | WP_046754885.1 and WP_046754886.1 | -

Subsystem: Glutamate metabolism